A KEGG organism pathway
Organism: Pukyongiella litopenaei (Prokaryotes > Bacteria > Alphaproteobacteria > Pukyongiella)
Derived from the reference map by orthology, which does not show that the pathway is active here.

[Reaction sequence 1]
1. Tetrahydrofolate <=> 5,10-Methylenetetrahydrofolate. 5,10-Methylenetetrahydrofolate + Glycine + H2O <=> Tetrahydrofolate + L-Serine (R00945, EC 2.1.2.1). Catalysed by glycine hydroxymethyltransferase: C6Y53_12375, C6Y53_14300.
2. 5,10-Methylenetetrahydrofolate <=> 5,10-Methenyltetrahydrofolate. 5,10-Methylenetetrahydrofolate + NADP+ <=> 5,10-Methenyltetrahydrofolate + NADPH (R01220, EC 1.5.1.5). Catalysed by methylenetetrahydrofolate dehydrogenase (NADP+) / methenyltetrahydrofolate cyclohydrolase: folD (C6Y53_03165).
3. 5,10-Methenyltetrahydrofolate <=> 10-Formyltetrahydrofolate. 5,10-Methenyltetrahydrofolate + H2O <=> 10-Formyltetrahydrofolate + H+ (R01655, EC 3.5.4.9). Catalysed by methylenetetrahydrofolate dehydrogenase (NADP+) / methenyltetrahydrofolate cyclohydrolase: folD.
4. 10-Formyltetrahydrofolate <=> Tetrahydrofolate. Tetrahydrofolate + Formate + ATP <=> ADP + Orthophosphate + 10-Formyltetrahydrofolate (R00943, EC 6.3.4.3). Catalysed by formate--tetrahydrofolate ligase: C6Y53_03175.

[Reaction sequence 2]
1. Choline => Betaine aldehyde. Choline + Acceptor <=> Betaine aldehyde + Reduced acceptor (R01025, EC 1.1.99.1). Catalysed by choline dehydrogenase: betA (C6Y53_01515).
2. Betaine aldehyde => Betaine. Betaine aldehyde + NAD+ + H2O <=> Betaine + NADH + 2 H+ (R02565, EC 1.2.1.8). Catalysed by betaine-aldehyde dehydrogenase: betB (C6Y53_01525). Alternatively: Betaine aldehyde + NADP+ + H2O <=> Betaine + NADPH + 2 H+ (R02566, EC 1.2.1.8). Catalysed by betaine-aldehyde dehydrogenase: betB.

[Reaction sequence 3 (genes listed for only part of it)]
1. L-Methionine => S-Adenosyl-L-methionine. Orthophosphate + Diphosphate + S-Adenosyl-L-methionine <=> ATP + L-Methionine + H2O (R00177, EC 2.5.1.6). Catalysed by S-adenosylmethionine synthetase: C6Y53_10855.
2. S-Adenosyl-L-methionine => S-Adenosyl-L-homocysteine. S-Adenosyl-L-methionine + DNA cytosine <=> S-Adenosyl-L-homocysteine + 5-Methylcytosine in DNA (R04858, EC 2.1.1.37). Catalysed by DNA (cytosine-5)-methyltransferase 1: C6Y53_02180.
3. S-Adenosyl-L-homocysteine => L-Homocysteine. S-Adenosyl-L-homocysteine + H2O <=> Adenosine + L-Homocysteine (R00192, EC 3.13.2.1). Catalysed by adenosylhomocysteinase: C6Y53_05335.
4. L-Serine + L-Homocysteine => L-Cystathionine. Reaction R01290. No gene is listed for this step.

[Further reactions]
- N,N-Dimethylglycine => Sarcosine. N,N-Dimethylglycine + Tetrahydrofolate + Electron-transferring flavoprotein <=> Sarcosine + 5,10-Methylenetetrahydrofolate + Reduced electron-transferring flavoprotein (R01565, EC 1.5.8.4). Catalysed by dimethylglycine dehydrogenase: C6Y53_03320, C6Y53_08730, C6Y53_16540.
- 5-Methyltetrahydrofolate <=> Tetrahydrofolate. 5-Methyltetrahydrofolate + L-Homocysteine <=> Tetrahydrofolate + L-Methionine (R00946, EC 2.1.1.13). Catalysed by 5-methyltetrahydrofolate--homocysteine methyltransferase: bmt (C6Y53_01880), C6Y53_16800.
- Tetrahydrofolate <=> 5,10-Methylenetetrahydrofolate. [Protein]-S8-aminomethyldihydrolipoyllysine + Tetrahydrofolate <=> Dihydrolipoylprotein + 5,10-Methylenetetrahydrofolate + Ammonia (R04125, EC 2.1.2.10). Catalysed by glycine cleavage system T protein (aminomethyltransferase): gcvT (C6Y53_15545).
- 5,10-Methylenetetrahydrofolate <=> Tetrahydrofolate. 5,10-Methylenetetrahydrofolate + dUMP + NADPH + H+ <=> Tetrahydrofolate + dTMP + NADP+ (R06613, EC 2.1.1.148). Catalysed by thymidylate synthase (FAD): C6Y53_01630.
- 5,10-Methylenetetrahydrofolate => 5-Methyltetrahydrofolate. 5-Methyltetrahydrofolate + NAD+ <=> 5,10-Methylenetetrahydrofolate + NADH + H+ (R07168, EC 1.5.1.54). Catalysed by methylenetetrahydrofolate reductase (NADH): metF (C6Y53_02370), C6Y53_16795.
- 5,10-Methenyltetrahydrofolate => Folinic acid. Folinic acid <=> 5,10-Methenyltetrahydrofolate + H2O (R02300, EC 2.1.2.10). Catalysed by glycine cleavage system T protein (aminomethyltransferase): gcvT.
- Folinic acid => 5,10-Methenyltetrahydrofolate. ATP + Folinic acid + H+ <=> ADP + Orthophosphate + 5,10-Methenyltetrahydrofolate (R02301, EC 6.3.3.2). Catalysed by 5-formyltetrahydrofolate cyclo-ligase: C6Y53_01605, C6Y53_06135, C6Y53_18605.
- 5,10-Methenyltetrahydrofolate => Tetrahydrofolate. 5'-Phosphoribosylglycinamide + 5,10-Methenyltetrahydrofolate + H2O <=> 5'-Phosphoribosyl-N-formylglycinamide + Tetrahydrofolate (R04326, EC 2.1.2.2). Catalysed by phosphoribosylglycinamide formyltransferase 1: C6Y53_01920.
- 10-Formyltetrahydrofolate <=> Tetrahydrofolate. 10-Formyltetrahydrofolate + 5'-Phosphoribosylglycinamide <=> Tetrahydrofolate + 5'-Phosphoribosyl-N-formylglycinamide (R04325, EC 2.1.2.2). Catalysed by phosphoribosylglycinamide formyltransferase 1: C6Y53_01920.
- 10-Formyltetrahydrofolate <=> Tetrahydrofolate. 10-Formyltetrahydrofolate + 1-(5'-Phosphoribosyl)-5-amino-4-imidazolecarboxamide <=> Tetrahydrofolate + 1-(5'-Phosphoribosyl)-5-formamido-4-imidazolecarboxamide (R04560, EC 2.1.2.3). Catalysed by phosphoribosylaminoimidazolecarboxamide formyltransferase / IMP cyclohydrolase: purH (C6Y53_08660).

[Other genes on the map]
- gcvP (C6Y53_15555): aminomethyl-transferring glycine dehydrogenase [K00281; EC 1.4.4.2]
- lpdA (C6Y53_06645): dihydrolipoyl dehydrogenase [K00382; EC 1.8.1.4]
- lpdA (C6Y53_13985): dihydrolipoyl dehydrogenase [K00382; EC 1.8.1.4]
- lpdA (C6Y53_17670): dihydrolipoyl dehydrogenase [K00382; EC 1.8.1.4]
- gcvH (C6Y53_15550): glycine cleavage system protein GcvH [K02437]

The pathway described above: One carbon pool by folate - Pukyongiella litopenaei
KEGG pathway thas00670
Class: Metabolism > Metabolism of cofactors and vitamins

[Modules complete in this genome]
- C1-unit interconversion, prokaryotes (M00140)
- Betaine biosynthesis, choline => betaine (M00555)
- Glycine cleavage system (M00621)
